Organism: Sphingobacterium psychroaquaticum. Proteins placed by automatic annotation (unreviewed entries).

Sub-pathway: iminoaspartate from L-aspartate (oxidase route)
Step 1 of 1: L-aspartate oxidase (EC 1.4.3.16). Genes: SAMN05660862_2690 (A0A1X7KBB0)
  L-aspartate + O2 = iminosuccinate + H2O2 [RHEA:25876]

Sub-pathway: nicotinate D-ribonucleotide from nicotinate
Step 1 of 1: nicotinate phosphoribosyltransferase (EC 6.3.4.21). Genes: pncB (SAMN05660862_1366, A0A1X7J1W4)
  5-phospho-alpha-D-ribose 1-diphosphate + nicotinate + ATP + H2O = nicotinate beta-D-ribonucleotide + ADP + phosphate + diphosphate [RHEA:36163]

Sub-pathway: quinolinate from iminoaspartate
Step 1 of 1: quinolinate synthase (EC 2.5.1.72). Genes: nadA (SAMN05660862_2689, A0A1X7KDA6)
  iminosuccinate + dihydroxyacetone phosphate = quinolinate + phosphate + 2 H2O + H(+) [RHEA:25888]

Sub-pathway: nicotinate D-ribonucleotide from quinolinate
Step 1 of 1: nicotinate-nucleotide diphosphorylase (carboxylating) (EC 2.4.2.19). Genes: SAMN05660862_0225 (A0A1X7HYG0)
  nicotinate beta-D-ribonucleotide + CO2 + diphosphate = quinolinate + 5-phospho-alpha-D-ribose 1-diphosphate + 2 H(+) [RHEA:12733]

Sub-pathway: deamido-NAD(+) from nicotinate D-ribonucleotide
Step 1 of 1: nicotinate-nucleotide adenylyltransferase (EC 2.7.7.18). Genes: nadD (SAMN05660862_2667, A0A1X7KC61)
  nicotinate beta-D-ribonucleotide + ATP + H(+) = deamido-NAD(+) + diphosphate [RHEA:22860]

Sub-pathway: NAD(+) from deamido-NAD(+) (L-Gln route)
Step 1 of 1: NAD(+) synthase (glutamine-hydrolyzing) (EC 6.3.5.1). Genes: nadE (SAMN05660862_2456, A0A1X7K2E2)
  deamido-NAD(+) + L-glutamine + ATP + H2O = L-glutamate + AMP + diphosphate + NAD(+) + H(+) [RHEA:24384]

Pathway: NAD(+) biosynthesis (cofactor biosynthesis) in Sphingobacterium psychroaquaticum.
